Transport in Orrella dioscoreae
Subsystem of EMBL GEMs Orrella dioscoreae, a genome-scale metabolic model of Orrella dioscoreae. It holds 77 reactions and 87 genes.
The model file names no subsystems; reactions are grouped by the subsystem or pathway that their identifiers have in BiGG, VMH, KEGG or MetaCyc, so a group may be only a fragment of its pathway.

1. 2 Phosphoglycolate transport inout via proton symport (2PGLYCt6)
   H+ [extracellular space] + 2-Phosphoglycolate [extracellular space] ⇌ 2-Phosphoglycolate [cytosol] + H+ [cytosol]

2. 3  AMP transport inout via proton symport (3AMPt6)
   3'-AMP [extracellular space] + H+ [extracellular space] ⇌ H+ [cytosol] + 3'-AMP [cytosol]

3. 3  CMP transport in via proton symport (3CMPt6)
   3'-cmp [extracellular space] + H+ [extracellular space] ⇌ H+ [cytosol] + 3'-cmp [cytosol]

4. Guanosine 3  phsophate transport inout via proton symport (3GMPt6)
   3'-GMP [extracellular space] + H+ [extracellular space] ⇌ H+ [cytosol] + 3'-GMP [cytosol]

5. 3  UMP transport in via proton symport (3UMPt6)
   3'-UMP [extracellular space] + H+ [extracellular space] ⇌ H+ [cytosol] + 3'-UMP [cytosol]

6. Acetoin transport via ABC system (ACTNabc)
   ATP [cytosol] + H2O [cytosol] + R Acetoin [extracellular space] → ADP [cytosol] + H+ [cytosol] + Phosphate [cytosol] + R Acetoin [cytosol]

7. L-alanine transport via ABC system (ALAabc)
   ATP [cytosol] + H2O [cytosol] + L-Alanine [extracellular space] → ADP [cytosol] + L-Alanine [cytosol] + H+ [cytosol] + Phosphate [cytosol]
   Genes: WP_067750215.1 and WP_067750243.1 and WP_067750245.1 and WP_067750247.1 and WP_067750249.1

8. L-aspartate transport via ABC system (ASPabc), EC 3.6.3.21
   ATP [cytosol] + H2O [cytosol] + L-Aspartate [extracellular space] → ADP [cytosol] + L-Aspartate [cytosol] + H+ [cytosol] + Phosphate [cytosol]
   Genes: WP_067758277.1 and WP_067758282.1 and WP_067758436.1 and WP_082985473.1

9. Butanesulfonate transport via ABC system (BUTSabc)
   ATP [cytosol] + H2O [cytosol] + Butanesulfonate [extracellular space] → ADP [cytosol] + H+ [cytosol] + Phosphate [cytosol] + Butanesulfonate [cytosol]
   Genes: WP_067752433.1 and WP_067754305.1 and WP_082985327.1

10. Calcium transport inout via proton antiporter (CAt4)
   Calcium [cytosol] + H+ [extracellular space] ⇌ H+ [cytosol] + Calcium [extracellular space]
   Genes: WP_067751172.1

11. Cadminum transport out via antiport (CD2t4)
   Cadmium [cytosol] + H+ [extracellular space] + Potassium [extracellular space] → H+ [cytosol] + Potassium [cytosol] + Cadmium [extracellular space]

12. Cobalt (Co+2) transport via diffusion (extracellular to cytoplasm) (COBALTt5)
   Co2+ [cytosol] ⇌ Co2+ [extracellular space]
   Genes: WP_067752017.1

13. Chromate transport out via proton antiport (CRO4t3)
   H+ [extracellular space] + Chromate [cytosol] → H+ [cytosol] + Chromate [extracellular space]

14. Copper export via ATPase (Cut1), EC 3.6.3.4
   ATP [cytosol] + Cu2+ [cytosol] + H2O [cytosol] → ADP [cytosol] + H+ [cytosol] + Phosphate [cytosol] + Cu2+ [extracellular space]
   Genes: WP_067758892.1

15. Diacetyl transport out via proton antiport (DACTt3)
   H+ [extracellular space] + Diacetyl [cytosol] → H+ [cytosol] + Diacetyl [extracellular space]

16. D-alanine transport via proton symport (DALAt2r)
   D-Alanine [extracellular space] + H+ [extracellular space] ⇌ D-Alanine [cytosol] + H+ [cytosol]
   Genes: WP_082985181.1

17. D-serine transport via proton symport (DSERt2)
   H+ [extracellular space] + D-Serine [extracellular space] ⇌ H+ [cytosol] + D-Serine [cytosol]
   Genes: WP_082985181.1

18. Ethanesulfonate transport via ABC system (ETHSabc)
   ATP [cytosol] + H2O [cytosol] + Ethanesulfonate [extracellular space] → ADP [cytosol] + H+ [cytosol] + Phosphate [cytosol] + Ethanesulfonate [cytosol]
   Genes: WP_067752433.1 and WP_067754305.1 and WP_082985327.1

19. Iron (II) transport via ABC system (FE2abc)
   ATP [cytosol] + H2O [cytosol] + Fe2+ [extracellular space] → ADP [cytosol] + Fe2+ [cytosol] + H+ [cytosol] + Phosphate [cytosol]
   Genes: WP_067753948.1 or WP_067760039.1

20. Ferric iron uptake, plasma membrane (FE3t)
   Fe3+ [extracellular space] → Fe3+ [cytosol]
   Genes: WP_067749155.1 and WP_067749161.1 and WP_067749163.1

21. Iron  III  dicitrate transport via ABC system (FEDCabc)
   ATP [cytosol] + H2O [cytosol] + 2 Citrate [extracellular space] + Fe3+ [extracellular space] → ADP [cytosol] + 2 Citrate [cytosol] + Fe3+ [cytosol] + H+ [cytosol] + Phosphate [cytosol]
   Genes: WP_067757639.1 and WP_067757641.1 and WP_082985447.1

22. Folate transport via proton simport (FOLt)
   H+ [extracellular space] + Folate [extracellular space] ⇌ H+ [cytosol] + Folate [cytosol]

23. D-fructose transport via PEP:Pyr PTS (FRUpts)
   Phosphoenolpyruvate [cytosol] + D-Fructose [extracellular space] → D-Fructose 1-phosphate [cytosol] + Pyruvate [cytosol]
   Genes: WP_098020817.1 or (WP_067758556.1 and WP_098020817.1 and WP_098021012.1)

24. Fumarate reversible transport via symport (FUMt2r)
   Fumarate [extracellular space] + H+ [extracellular space] ⇌ Fumarate [cytosol] + H+ [cytosol]
   Genes: WP_067748618.1

25. D-galactonate transport via proton symport, reversible (GALCTNt2r)
   D-Galactonate [extracellular space] + H+ [extracellular space] ⇌ D-Galactonate [cytosol] + H+ [cytosol]
   Genes: WP_067750426.1

26. Galactarate transport in via proton symport (GALCTRt2)
   H+ [extracellular space] + D Galactarate [extracellular space] → H+ [cytosol] + D Galactarate [cytosol]

27. D-glucose transport via ABC system (GLCabc), EC 3.6.3.17
   ATP [cytosol] + H2O [cytosol] + D-Glucose [extracellular space] → ADP [cytosol] + D-Glucose [cytosol] + H+ [cytosol] + Phosphate [cytosol]
   Genes: WP_067753585.1 and WP_067758289.1 and WP_067758446.1

28. L-glutamine transport via ABC system (GLNabc), EC 3.6.3.21
   ATP [cytosol] + H2O [cytosol] + L-Glutamine [extracellular space] → ADP [cytosol] + L-Glutamine [cytosol] + H+ [cytosol] + Phosphate [cytosol]
   Genes: (WP_067750169.1 and WP_067750171.1 and WP_067750319.1) or (WP_067755040.1 and WP_067759848.1 and WP_098020993.1)

29. L-glutamate transport via ABC system (GLUabc), EC 3.6.3.21
   ATP [cytosol] + H2O [cytosol] + L-Glutamate [extracellular space] → ADP [cytosol] + L-Glutamate [cytosol] + H+ [cytosol] + Phosphate [cytosol]
   Genes: (WP_067752879.1 and WP_067757758.1) or (WP_067758277.1 and WP_067758282.1 and WP_067758436.1 and WP_082985473.1)

30. Glycine transport via ABC system (GLYabcpp)
   ATP [cytosol] + H2O [cytosol] + Glycine [periplasm] → ADP [cytosol] + Glycine [cytosol] + H+ [cytosol] + Phosphate [cytosol]
   Genes: WP_067750700.1 and WP_067750703.1 and WP_067750705.1 and WP_067750708.1

31. Glycine betaine transport via proton symport, reversible (GLYBt2r)
   Glycine betaine [extracellular space] + H+ [extracellular space] ⇌ Glycine betaine [cytosol] + H+ [cytosol]

32. Sn-Glycerol 3-phosphate transport via ABC system (GLYC3Pabc), EC 3.6.3.20
   ATP [cytosol] + H2O [cytosol] + Glycerol 3-phosphate [extracellular space] → ADP [cytosol] + Glycerol 3-phosphate [cytosol] + H+ [cytosol] + Phosphate [cytosol]
   Genes: WP_067750217.1 and WP_067750219.1 and WP_067750222.1 and WP_067750224.1

33. Hexadecanoate transport via proton symport (HDCAt2)
   H+ [extracellular space] + Hexadecanoate (n-C16:0) [extracellular space] → H+ [cytosol] + Hexadecanoate (n-C16:0) [cytosol]
   Genes: WP_098021015.1

34. Hexadecanoate transport via proton symport (HDCAt2pp)
   H+ [periplasm] + Hexadecanoate (n-C16:0) [periplasm] → H+ [cytosol] + Hexadecanoate (n-C16:0) [cytosol]
   Genes: WP_067753235.1 or WP_098021015.1

35. Hexanesulfonate transport via ABC system (HEXSabc)
   ATP [cytosol] + H2O [cytosol] + Hexanesulfonate [extracellular space] → ADP [cytosol] + H+ [cytosol] + Phosphate [cytosol] + Hexanesulfonate [cytosol]
   Genes: WP_067752433.1 and WP_067754305.1 and WP_082985327.1

36. L histidine reversible transport via proton symport (HISt2r)
   H+ [extracellular space] + L-Histidine [extracellular space] ⇌ H+ [cytosol] + L-Histidine [cytosol]
   Genes: WP_067753839.1 or WP_067758578.1

37. L-isoleucine transport via ABC system (ILEabc)
   ATP [cytosol] + H2O [cytosol] + L-Isoleucine [extracellular space] → ADP [cytosol] + H+ [cytosol] + L-Isoleucine [cytosol] + Phosphate [cytosol]
   Genes: WP_067750215.1 and WP_067750243.1 and WP_067750245.1 and WP_067750247.1 and WP_067750249.1

38. Inositol transport in via proton symport (INSTt2)
   H+ [extracellular space] + Myo-Inositol [extracellular space] ⇌ H+ [cytosol] + Myo-Inositol [cytosol]

39. Isethionate transport via ABC system (ISTNTabc)
   ATP [cytosol] + H2O [cytosol] + Isethionate [extracellular space] → ADP [cytosol] + H+ [cytosol] + Phosphate [cytosol] + Isethionate [cytosol]
   Genes: WP_067752433.1 and WP_067754305.1 and WP_082985327.1

40. Cysteate transport via ABC system (LCYSTabc)
   ATP [cytosol] + H2O [cytosol] + L-Cysteate [extracellular space] → ADP [cytosol] + H+ [cytosol] + Phosphate [cytosol] + L-Cysteate [cytosol]
   Genes: WP_067752433.1 and WP_067754305.1 and WP_082985327.1

41. L-leucine transport via ABC system (LEUabc)
   ATP [cytosol] + H2O [cytosol] + L-Leucine [extracellular space] → ADP [cytosol] + H+ [cytosol] + L-Leucine [cytosol] + Phosphate [cytosol]
   Genes: WP_067750215.1 and WP_067750243.1 and WP_067750245.1 and WP_067750247.1 and WP_067750249.1

42. L lysine transport out via proton antiport reversible (LYSt3r)
   L-Lysine [cytosol] + H+ [extracellular space] → H+ [cytosol] + L-Lysine [extracellular space]
   Genes: WP_067752564.1

43. L malate reversible transport via proton symport (MALt2r)
   H+ [extracellular space] + L-Malate [extracellular space] ⇌ H+ [cytosol] + L-Malate [cytosol]
   Genes: WP_067748618.1

44. Na+/malate symporter (MALt5)
   L-Malate [extracellular space] + Sodium [extracellular space] → L-Malate [periplasm] + Sodium [periplasm]

45. Maltose transport via ABC system (MALTabc), EC 3.6.3.19
   ATP [cytosol] + H2O [cytosol] + Maltose [extracellular space] → ADP [cytosol] + H+ [cytosol] + Maltose [cytosol] + Phosphate [cytosol]
   Genes: WP_067753585.1 and WP_067758289.1 and WP_067758446.1

46. MALTHPabc
   ATP [cytosol] + H2O [cytosol] + Maltoheptaose [extracellular space] → ADP [cytosol] + H+ [cytosol] + Maltoheptaose [cytosol] + Phosphate [cytosol]
   Genes: WP_067753585.1 and WP_067758289.1 and WP_067758446.1

47. D-mannose transport via PEP:Pyr PTS (MANpts)
   Phosphoenolpyruvate [cytosol] + D-Mannose [extracellular space] → D-Mannose 6-phosphate [cytosol] + Pyruvate [cytosol]

48. L-methionine transport via ABC system (METabc)
   ATP [cytosol] + H2O [cytosol] + L-Methionine [extracellular space] → ADP [cytosol] + H+ [cytosol] + L-Methionine [cytosol] + Phosphate [cytosol]
   Genes: WP_067749050.1 and WP_067749053.1 and WP_067749056.1

49. Magnesium transport in/out via permease (no H+) (MGt5)
   Magnesium [extracellular space] → Magnesium [cytosol]
   Genes: WP_067752017.1 or WP_098020839.1

50. Manganese transport via ABC system (MNabc), EC 3.6.3.35
   ATP [cytosol] + H2O [cytosol] + Mn2+ [extracellular space] → ADP [cytosol] + H+ [cytosol] + Mn2+ [cytosol] + Phosphate [cytosol]
   Genes: WP_067757012.1 and WP_067757033.1 and WP_082985422.1 and WP_098021002.1

51. Molybdate transport via ABC system (MOBDabc), EC 3.6.3.29
   ATP [cytosol] + H2O [cytosol] + Molybdate [extracellular space] → ADP [cytosol] + H+ [cytosol] + Molybdate [cytosol] + Phosphate [cytosol]
   Genes: WP_067752475.1 and WP_067752620.1 and WP_067752622.1 and WP_067752624.1

52. Methanesulfonate transport via ABC system (MSO3abc)
   ATP [cytosol] + H2O [cytosol] + Methanesulfonate [extracellular space] → ADP [cytosol] + H+ [cytosol] + Methanesulfonate [cytosol] + Phosphate [cytosol]
   Genes: WP_067752433.1 and WP_067754305.1 and WP_082985327.1

53. Nickel transport via ABC system (NIabc), EC 3.6.3.24
   ATP [cytosol] + H2O [cytosol] + Nickel [extracellular space] → ADP [cytosol] + H+ [cytosol] + Nickel [cytosol] + Phosphate [cytosol]

54. O-antigen unit (O5) translocase (OAO5t3pp)
   H+ [periplasm] + Undecaprenyl diphosphate galactose-rhamnose-mannose-abequose-acetyl [cytosol] → H+ [cytosol] + Undecaprenyl diphosphate galactose-rhamnose-mannose-abequose-acetyl [periplasm]

55. O-antigen unit (O5) translocase (OAO5t3ex)
   Undecaprenyl diphosphate galactose-rhamnose-mannose-abequose-acetyl [periplasm] → Undecaprenyl diphosphate galactose-rhamnose-mannose-abequose-acetyl [extracellular space]

56. Octadecanoate transport via proton symport (OCDCAt2)
   H+ [extracellular space] + Octadecanoate (n-C18:0) [extracellular space] → H+ [cytosol] + Octadecanoate (n-C18:0) [cytosol]
   Genes: WP_098021015.1

57. Octadecanoate transport via proton symport (OCDCAt2pp)
   H+ [periplasm] + Octadecanoate (n-C18:0) [periplasm] → H+ [cytosol] + Octadecanoate (n-C18:0) [cytosol]
   Genes: WP_067753633.1

58. Octadecenoate transport via proton symport (OCDCEAt2pp)
   H+ [periplasm] + Octadecenoate (n-C18:1) [periplasm] → H+ [cytosol] + Octadecenoate (n-C18:1) [cytosol]
   Genes: WP_067753633.1

59. Pdima translocase (PDIMAT)
   Phthiocerol dimycocerosate A (Mtb) [cytosol] → Phthiocerol dimycocerosate A (Mtb) [extracellular space]

60. L phenylalanine reversible transport via proton symport (PHEt2r)
   H+ [extracellular space] + L-Phenylalanine [extracellular space] ⇌ H+ [cytosol] + L-Phenylalanine [cytosol]
   Genes: WP_067758578.1

61. Phosphate transport via ABC system (PIabc), EC 3.6.3.27
   ATP [cytosol] + H2O [cytosol] + Phosphate [extracellular space] → ADP [cytosol] + H+ [cytosol] + 2 Phosphate [cytosol]
   Genes: WP_067752044.1 and WP_067752046.1 and WP_067755655.1 and WP_098020927.1

62. Putrescine transport via ABC system (PTRCabc), EC 3.6.3.31
   ATP [cytosol] + H2O [cytosol] + Putrescine [extracellular space] → ADP [cytosol] + H+ [cytosol] + Phosphate [cytosol] + Putrescine [cytosol]
   Genes: WP_067759448.1 and WP_067759454.1 and WP_067759456.1 and WP_098020872.1

63. Agmatine/putrescine antiporter (periplasm) (AGMPTRCtpp)
   Putrescine [cytosol] + Agmatine [periplasm] ⇌ Agmatine [cytosol] + Putrescine [periplasm]
   Genes: WP_067758578.1

64. SKMt2
   H+ [extracellular space] + Shikimate [extracellular space] ⇌ H+ [cytosol] + Shikimate [cytosol]
   Genes: WP_082985184.1

65. Sulfur diffusion (St)
   Sulfur [extracellular space] ⇌ Sulfur [cytosol]
   Genes: none (spontaneous)

66. Sulfoacetate transport via ABC system (SULAabc)
   ATP [cytosol] + H2O [cytosol] + Sulfoacetate [extracellular space] → ADP [cytosol] + H+ [cytosol] + Phosphate [cytosol] + Sulfoacetate [cytosol]
   Genes: WP_067752433.1 and WP_067754305.1 and WP_082985327.1

67. Sulfate transport via ABC system (SULabc), EC 3.6.3.25
   ATP [cytosol] + H2O [cytosol] + Sulfate [extracellular space] → ADP [cytosol] + H+ [cytosol] + Phosphate [cytosol] + Sulfate [cytosol]
   Genes: WP_067755552.1 or (WP_067750207.1 and WP_067750209.1 and WP_067750211.1 and WP_067757293.1) or (WP_067752475.1 and WP_067752620.1 and WP_067752622.1 and WP_067752624.1)

68. Tartrate/succinate antiporter (TARTRt7)
   Succinate [cytosol] + L-tartrate [extracellular space] ⇌ L-tartrate [cytosol] + Succinate [extracellular space]
   Genes: WP_067756372.1

69. Taurine transport via ABC system (TAURabc), EC 3.6.3.36
   ATP [cytosol] + H2O [cytosol] + Taurine [extracellular space] → ADP [cytosol] + H+ [cytosol] + Phosphate [cytosol] + Taurine [cytosol]
   Genes: (WP_067752433.1 and WP_067754305.1 and WP_082985327.1) or (WP_067754319.1 and WP_067754322.1 and WP_082985238.1)

70. L tryptophan reversible transport via proton symport (TRPt2r)
   H+ [extracellular space] + L-Tryptophan [extracellular space] ⇌ H+ [cytosol] + L-Tryptophan [cytosol]
   Genes: WP_067758578.1

71. Thiosulfate transport via ABC system (TSULabc), EC 3.6.3.25
   ATP [cytosol] + H2O [cytosol] + Thiosulfate [extracellular space] → ADP [cytosol] + H+ [cytosol] + Phosphate [cytosol] + Thiosulfate [cytosol]
   Genes: WP_067755552.1 or (WP_067750207.1 and WP_067750209.1 and WP_067750211.1 and WP_067757293.1) or (WP_067750207.1 and WP_067750209.1 and WP_067757293.1 and WP_067759605.1) or (WP_067752475.1 and WP_067752620.1 and WP_067752622.1 and WP_067752624.1)

72. Tetradecanoate transport via proton symport (TTDCAt2)
   H+ [extracellular space] + Tetradecanoate (n-C14:0) [extracellular space] → H+ [cytosol] + Tetradecanoate (n-C14:0) [cytosol]
   Genes: WP_098021015.1

73. L tyrosine reversible transport via proton symport (TYRt2r)
   H+ [extracellular space] + L-Tyrosine [extracellular space] ⇌ H+ [cytosol] + L-Tyrosine [cytosol]
   Genes: WP_067758578.1

74. Uracil transport in via proton symport (URAt2)
   H+ [extracellular space] + Uracil [extracellular space] → H+ [cytosol] + Uracil [cytosol]
   Genes: WP_098021019.1

75. L-valine transport via ABC system (VALabc)
   ATP [cytosol] + H2O [cytosol] + L-Valine [extracellular space] → ADP [cytosol] + H+ [cytosol] + Phosphate [cytosol] + L-Valine [cytosol]
   Genes: WP_067750215.1 and WP_067750243.1 and WP_067750245.1 and WP_067750247.1 and WP_067750249.1

76. Formate transport in via proton symport (FORt2)
   Formate [extracellular space] + H+ [extracellular space] → Formate [cytosol] + H+ [cytosol]
   Genes: WP_067756000.1

77. Formate transport via diffusion (FORti)
   Formate [cytosol] → Formate [extracellular space]
   Genes: WP_067756000.1

Genes: WP_067758578.1, WP_067750215.1, WP_067750243.1, WP_067750245.1, WP_067750247.1, WP_067750249.1, WP_067758277.1, WP_067758282.1, WP_067758436.1, WP_082985473.1, WP_067752433.1, WP_067754305.1, WP_082985327.1, WP_067751172.1, WP_067752017.1, WP_067758892.1, WP_082985181.1, WP_067753948.1, WP_067760039.1, WP_067749155.1, WP_067749161.1, WP_067749163.1, WP_067757639.1, WP_067757641.1, WP_082985447.1, WP_067756000.1, WP_098020817.1, WP_067758556.1, WP_098021012.1, WP_067748618.1, WP_067750426.1, WP_067753585.1, WP_067758289.1, WP_067758446.1, WP_067750169.1, WP_067750171.1, WP_067750319.1, WP_067755040.1, WP_067759848.1, WP_098020993.1, WP_067752879.1, WP_067757758.1, WP_067750700.1, WP_067750703.1, WP_067750705.1, WP_067750708.1, WP_067750217.1, WP_067750219.1, WP_067750222.1, WP_067750224.1, WP_098021015.1, WP_067753235.1, WP_067753839.1, WP_067752564.1, WP_067749050.1, WP_067749053.1, WP_067749056.1, WP_098020839.1, WP_067757012.1, WP_067757033.1, WP_082985422.1, WP_098021002.1, WP_067752475.1, WP_067752620.1, WP_067752622.1, WP_067752624.1, WP_067753633.1, WP_067752044.1, WP_067752046.1, WP_067755655.1, WP_098020927.1, WP_067759448.1, WP_067759454.1, WP_067759456.1, WP_098020872.1, WP_082985184.1, WP_067755552.1, WP_067750207.1, WP_067750209.1, WP_067750211.1, WP_067757293.1, WP_067756372.1, WP_067754319.1, WP_067754322.1, WP_082985238.1, WP_067759605.1, WP_098021019.1